L-threonine degradation via oxydo-reductase pathway in Nonomuraea phyllanthi

Class: Amino-acid degradation. Proteins placed by automatic annotation (unreviewed entries).

Sub-pathway: glycine from L-threonine
Step 2 of 2: glycine C-acetyltransferase (EC 2.3.1.29). Genes: kbl (FH608_029730, A0A5C4W3S6)
  glycine + acetyl-CoA = (2S)-2-amino-3-oxobutanoate + CoA [RHEA:20736]
